Tuberculosis - Mycobacterium liflandii
KEGG pathway mli05152
Organism: Mycobacterium liflandii (Prokaryotes > Bacteria > Actinomycetota > Mycobacterium)
The steps and any description are KEGG's general ones. This genome's genes are matched to them by orthology.
Class: Human Diseases > Infectious disease: bacterial

Interactions and regulation (reference wiring, genes placed by orthology):
  Key: -> activation, -| inhibition, => induced expression, =| repressed expression, --- binding, -+- dissociation, ..> indirect effect, -/- lost interaction, ... state change.
  MULP_01371 [sapM] -| 1-Phosphatidyl-1D-myo-inositol 3-phosphate (dephosphorylation)

Genes:
  phoS2_1 (MULP_01392): periplasmic phosphate-binding lipoprotein PhoS2_1 [K02040]
  pstS2 (MULP_04793): periplasmic phosphate-binding lipoprotein PstS2 [K02040]
  phoS2 (MULP_04797): periplasmic phosphate-binding lipoprotein PhoS2 [K02040]
  phoS3 (MULP_05096): phosphate-binding protein 3 precursor, PhoS3 [K02040]
  dnaK (MULP_00624): chaperone protein DnaK [K04043]
  groELL2 (MULP_00762): chaperonin GroEL2 [K04077; EC 5.6.1.7]
  groEL (MULP_01258): chaperonin GroEL [K04077; EC 5.6.1.7]
  pknG (MULP_00713): serine/threonine-protein kinase PknG [K14949; EC 2.7.11.1]
  namH (MULP_05660): UDP-MurNAc hydroxylase [K14952]
  lprG (MULP_02945): lipoprotein LprG [K14954]
  lprA (MULP_04320): lipoprotein LprA [K14955]
  esxA_2 (MULP_00172): ESAT-6 family protein [K14956]
  esxG (MULP_00550): ESAT-6 family protein [K14956]
  esxH (MULP_00551): ESAT-6 family protein [K14956]
  esxU (MULP_01236): ESAT-6 family protein [K14956]
  esxT (MULP_01237): ESAT-6 family protein [K14956]
  esxM (MULP_02419): ESAT-6 family protein [K14956]
  esxN_2 (MULP_02420): ESAT-6 family protein [K14956]
  esxG_1 (MULP_02820): ESAT-6 family protein [K14956]
  esxR (MULP_02821): ESAT-6 family protein [K14956]
  esxN_5 (MULP_03844): ESAT-6 family protein [K14956]
  esxN_6 (MULP_03903): ESAT-6 family protein [K14956]
  esxP_2 (MULP_03904): ESAT-6 family protein [K14956]
  esxN_3 (MULP_04670): ESAT-6 family protein [K14956]
  esxN_4 (MULP_05380): ESAT-6 family protein [K14956]
  esxP_1 (MULP_05381): ESAT-6 family protein [K14956]
  esxB (MULP_05722): ESAT-6 family protein [K14956]
  esxA_1 (MULP_05723): ESAT-6 family protein [K14956]
  esxE (MULP_05748): ESAT-6 family protein [K14956]
  esxF (MULP_05749): ESAT-6 family protein [K14956]
  MULP_01371: acid phosphatase [K21302; EC 3.1.3.64]
